One subsystem of EMBL GEMs Kordia zhangzhouensis MCCC 1A00726, a genome-scale metabolic model of Kordia zhangzhouensis MCCC 1A00726: 64 reactions and 44 genes.
The model file names no subsystems; reactions are grouped by the subsystem or pathway that their identifiers have in BiGG, VMH, KEGG or MetaCyc, so a group may be only a fragment of its pathway.

1. 2hh24dd hydratase
   H2O + 2-Hydroxyhepta-2-4-dienedioate => 2,4-Dihydroxyhept-2-enedioate  (cytosol)
   Genes: WP_046743320.1

2. 2,4-dihydroxyhept-2-ene-1,7-dioic acid aldolase, EC 4.1.2.52
   2,4-Dihydroxyhept-2-enedioate => Pyruvate + Succinic semialdehyde  (cytosol)

3. Arabinose-5-phosphate isomerase, EC 5.3.1.13
   D-Ribulose 5-phosphate <=> D-Arabinose 5-phosphate  (cytosol)
   Genes: WP_046745252.1

4. Alpha-amylase (periplasm)
   1,4-alpha-D-glucan => Maltohexaose  (periplasm)
   Genes: WP_046744758.1

5. N-acetylmuramate 6-phosphate hydrolase, EC 4.2.1.126
   N-acetylmuramate 6-phosphate + H2O => N-Acetyl-D-glucosamine 6-phosphate + D-Lactate  (cytosol)
   Genes: WP_046745392.1

6. N-acetylglucosamine-6-phosphate deacetylase, EC 3.5.1.25
   N-Acetyl-D-glucosamine 6-phosphate + H2O => Acetate + D-Glucosamine 6-phosphate  (cytosol)

7. Alcohol dehydrogenase (methanol), EC 1.1.1.244
   Methanol + NAD+ <=> Formaldehyde + H+ + NADH  (cytosol)
   Genes: WP_082106637.1

8. Alcohol dehydrogenase (butanol), EC 1.1.1, 1.1.1.-
   NAD+ + Butanol <=> Butanal + H+ + NADH  (cytosol)
   Genes: WP_082106637.1

9. Aldehyde dehydrogenase (propanal, NADP)
   H2O + NADP+ + Propanal => 2 H+ + NADPH + Propionate (n-C3:0)  (cytosol)
   Genes: WP_046745513.1

10. Acetate-CoA ligase (ADP-forming), EC 6.2.1.13
   ATP + CoA + Propionate (n-C3:0) => ADP + Phosphate + Propanoyl-CoA  (cytosol)
   Genes: WP_046743689.1

11. Pyruvate synthase
   2-Oxobutanoate + CoA + Ferredoxin (oxidized form 4:2) <=> CO2 + H+ + Propanoyl-CoA + Ferredoxin (reduced form 4:2)  (cytosol)

12. 4-methyl-2-oxopentaoate dehydrogenase (ferredoxin)
   4-Methyl-2-oxopentanoate + CoA + Ferredoxin (oxidized form 4:2) <=> CO2 + H+ + Isovaleryl-CoA + Ferredoxin (reduced form 4:2)  (cytosol)

13. 3-methyl-2-oxopentanoate dehydrogenase (ferredoxin)
   (S)-3-Methyl-2-oxopentanoate + CoA + Ferredoxin (oxidized form 4:2) <=> CO2 + H+ + 2-Methylbutanoyl-CoA + Ferredoxin (reduced form 4:2)  (cytosol)

14. 3-oxoacid CoA-transferase (Succinyl-CoA: 3-methylbutanoate)
   Succinyl-CoA + 3-Methylbutanoic acid <=> Succinate + Isovaleryl-CoA  (cytosol)

15. L-fucose isomerase, EC 5.3.1.3
   D Arabinose <=> D-Ribulose  (cytosol)
   Genes: WP_046743857.1

16. 3,5-cyclic-nucleotide phosphodiesterase
   H2O + Cyclic diguanosine monophosphate => H+ + 5-Phosphoguanylyl(3->5)guanosine  (cytosol)
   Genes: WP_046743030.1 or WP_046745953.1

17. Glycerol-3-phosphate dehydrogenase (NADP), EC 1.1.1.94
   Glycerol 3-phosphate + NADP+ <=> Dihydroxyacetone phosphate + H+ + NADPH  (cytosol)
   Genes: WP_046743302.1

18. Tagatose-bisphosphate aldolase, EC 4.1.2.40
   D-Tagatose 1,6-biphosphate <=> Dihydroxyacetone phosphate + Glyceraldehyde 3-phosphate  (cytosol)

19. D-galactose 1-phosphatase, EC 3.1.3.94
   Alpha-D-Galactose 1-phosphate + H2O => D-Galactose + Phosphate  (periplasm)
   Genes: WP_046745786.1

20. A-galactosidase (melibiose), EC 3.2.1.22
   H2O + Melibiose => D-Galactose + D-Glucose  (cytosol)
   Genes: WP_046745791.1

21. Galactokinase, EC 2.7.1.6
   ATP + D-Galactose <=> ADP + Alpha-D-Galactose 1-phosphate + H+  (cytosol)

22. UDPglucose--hexose-1-phosphate uridylyltransferase, EC 2.7.7.12
   Alpha-D-Galactose 1-phosphate + UDPglucose <=> D-Glucose 1-phosphate + UDPgalactose  (cytosol)

23. Phosphoglucomutase, EC 5.4.2.5
   D-Glucose 1-phosphate <=> D-Glucose 6-phosphate  (cytosol)
   Genes: WP_046743636.1 or WP_046745359.1

24. UDPglucose 4-epimerase, EC 5.1.3.2
   UDPglucose <=> UDPgalactose  (cytosol)
   Genes: WP_046743188.1 or WP_046743813.1 or WP_046745911.1

25. Galactitol-1-phosphate dehydrogenase, EC 1.1.1.251, 1.1.1.
   Galactitol 1-phosphate + NAD+ <=> H+ + NADH + D-Tagatose 6-phosphate  (cytosol)

26. Phosphofructokinase, EC 2.7.1.56
   ATP + D-Tagatose 6-phosphate => ADP + H+ + D-Tagatose 1,6-biphosphate  (cytosol)
   Genes: WP_046744857.1

27. Gluconokinase, EC 2.7.1.12
   ATP + D-Gluconate => 6-Phospho-D-gluconate + ADP + H+  (cytosol)
   Genes: WP_046745030.1

28. Hexokinase (D-mannose:ATP), EC 2.7.1.7
   ATP + D-Mannose => ADP + H+ + D-Mannose 6-phosphate  (cytosol)

29. Mannose-6-phosphate isomerase, EC 5.3.1.8
   D-Mannose 6-phosphate <=> D-Fructose 6-phosphate  (cytosol)
   Genes: WP_046745939.1

30. Phosphomannomutase, EC 5.4.2.8
   D-Mannose 1-phosphate <=> D-Mannose 6-phosphate  (cytosol)
   Genes: WP_046744802.1 or WP_046745602.1

31. Hexokinase (D-fructose:ATP), EC 2.7.1.4
   ATP + D-Fructose => ADP + D-Fructose 6-phosphate + H+  (cytosol)
   Genes: WP_082106619.1

32. Hydroxypyruvate reductase (NADH), EC 1.1.1.81
   H+ + Hydroxypyruvate + NADH => (R)-Glycerate + NAD+  (cytosol)
   Genes: WP_046744002.1

33. Ketoinositol reductase
   Myo-Inositol + NADP+ <=> H+ + NADPH + 2-Inosose  (cytosol)
   Genes: WP_046743493.1 or WP_046743786.1

34. B-galactosidase, EC 3.2.1.23
   H2O + Lactose => D-Galactose + D-Glucose  (cytosol)
   Genes: WP_052752872.1

35. B-galactosidase, EC 3.2.1.23
   H2O + Lactose => D-Galactose + D-Glucose  (periplasm)
   Genes: WP_052752870.1 or WP_052752872.1

36. Lactaldehyde dehydrogenase, EC 1.2.1.22
   H2O + L-Lactaldehyde + NAD+ => 2 H+ + L-Lactate + NADH  (cytosol)
   Genes: WP_046745513.1

37. Lacaldehyde reductase (S-propane-1,2-diol forming), EC 1.1.1.77
   H+ + L-Lactaldehyde + NADH <=> (S)-Propane-1,2-diol + NAD+  (cytosol)
   Genes: WP_082106637.1

38. Maltodextrin glucosidase (maltoheptaose), EC 3.2.1.20
   H2O + Maltoheptaose => D-Glucose + Maltohexaose  (cytosol)
   Genes: WP_046745791.1

39. Maltodextrin glucosidase (maltohexaose), EC 3.2.1.20
   H2O + Maltohexaose => D-Glucose + Maltopentaose  (cytosol)
   Genes: WP_046745791.1

40. Maltodextrin glucosidase (maltopentaose), EC 3.2.1.74
   H2O + Maltopentaose => D-Glucose + Maltotetraose  (cytosol)
   Genes: WP_046745791.1

41. Maltodextrin glucosidase (maltotetraose)
   H2O + Maltotetraose => D-Glucose + Maltotriose  (cytosol)
   Genes: WP_046745791.1

42. Maltodextrin glucosidase (maltotriose), EC 3.2.1.20
   H2O + Maltotriose => D-Glucose + Maltose  (cytosol)
   Genes: WP_046745791.1

43. Maltose trehalose isomerase, EC 5.4.99.16
   Trehalose <=> Maltose  (cytosol)
   Genes: WP_046745789.1

44. Maltooligosyltrehalose synthase (maltotetraose)
   Maltotetraose => Maltosyltrehalose  (cytosol)

45. Maltooligosyltrehalose trehalohydrolase (maltosyltrehalose)
   H2O + Maltosyltrehalose => Maltose + Trehalose  (cytosol)
   Genes: WP_046743229.1

46. Alpha,alpha-trehalase, EC 3.2.1.28
   H2O + Trehalose => 2 D-Glucose  (cytosol)
   Genes: WP_046743710.1

47. Maltooligosyltrehalose synthase (maltohexaose)
   Maltohexaose => Maltotetraosyltrehalose  (cytosol)

48. Maltooligosyltrehalose trehalohydrolase (maltotetraosyltrehalose)
   H2O + Maltotetraosyltrehalose => Maltotetraose + Trehalose  (cytosol)
   Genes: WP_046743229.1

49. Methylmalonyl-CoA mutase
   Succinyl-CoA => (S)-Methylmalonyl-CoA  (cytosol)
   Genes: WP_046744255.1

50. Methylmalonyl-CoA epimerase, EC 5.1.99.1
   (R)-Methylmalonyl-CoA <=> (S)-Methylmalonyl-CoA  (cytosol)
   Genes: WP_046743420.1

51. Methylmalonyl-CoA mutase, EC 5.4.99.2
   Succinyl-CoA => (R)-Methylmalonyl-CoA  (cytosol)
   Genes: WP_046744255.1

52. 2-oxopent-4-enoate hydratase, EC 4.2.1.80
   H2O + 2-Oxopent-4-enoate => 4-Hydroxy-2-oxopentanoate  (cytosol)

53. Phenylacetate-CoA ligase, EC 6.2.1.30
   ATP + CoA + Phenylacetic acid => AMP + Phenylacetyl-CoA + Diphosphate  (cytosol)
   Genes: WP_046745263.1

54. Ring 1,2-phenylacetyl-CoA epoxidase (NADPH)
   H+ + NADPH + O2 + Phenylacetyl-CoA => H2O + NADP+ + Ring 1,2-epoxyphenylacetyl-CoA  (cytosol)

55. Ring 1,2-epoxyphenylacetyl-CoA isomerase (oxepin-CoA forming)
   Ring 1,2-epoxyphenylacetyl-CoA <=> 2-oxepin-2(3H)-ylideneacetyl-CoA  (cytosol)
   Genes: WP_046746264.1

56. Oxepin-CoA hydrolase/ 3-oxo-5,6-dehydrosuberyl-CoA semialdehyde dehydrogenase (NADP+)
   2-oxepin-2(3H)-ylideneacetyl-CoA + 2 H2O + NADP+ => 3-oxo-5,6-dehydrosuberyl-CoA + 2 H+ + NADPH  (cytosol)
   Genes: WP_046746261.1

57. 3-oxo-5,6-dehydrosuberyl-CoA thiolase, EC 2.3.1.223
   3-oxo-5,6-dehydrosuberyl-CoA + CoA => 2,3-dehydroadipyl-CoA + Acetyl-CoA  (cytosol)
   Genes: WP_046746262.1 and WP_046746264.1

58. 2,3-dehydroadipyl-CoA hydratase, EC 4.2.1.17
   2,3-dehydroadipyl-CoA + H2O <=> (3S)-3-Hydroxyadipyl-CoA  (cytosol)

59. 3-hydroxyadipyl-CoA dehydrogenase (NAD+), EC 1.1.1.35
   (3S)-3-Hydroxyadipyl-CoA + NAD+ <=> H+ + NADH + 3-Oxoadipyl-CoA  (cytosol)

60. Phosphopentomutase 2 (deoxyribose), EC 5.4.2.7
   2-Deoxy-D-ribose 1-phosphate <=> 2-Deoxy-D-ribose 5-phosphate  (cytosol)

61. Deoxyribose-phosphate aldolase, EC 4.1.2.4
   2-Deoxy-D-ribose 5-phosphate => Acetaldehyde + Glyceraldehyde 3-phosphate  (cytosol)
   Genes: WP_046745479.1

62. Aldehyde dehydrogenase (acetaldehyde, NAD), EC 1.2.1.5
   Acetaldehyde + H2O + NAD+ => Acetate + 2 H+ + NADH  (cytosol)
   Genes: WP_046743282.1 or WP_046743521.1 or WP_046745353.1 or WP_046745513.1

63. Aldehyde dehydrogenase (acetaldehyde, NADP), EC 1.2.1.5
   Acetaldehyde + H2O + NADP+ => Acetate + 2 H+ + NADPH  (cytosol)
   Genes: WP_046745513.1

64. Trehalose-6-phosphate hydrolase, EC 3.2.1.93
   H2O + Alpha,alpha'-Trehalose 6-phosphate => D-Glucose 6-phosphate + D-Glucose  (cytosol)
   Genes: WP_046743238.1 or WP_046745788.1

Genes: WP_046743320.1, WP_046745252.1, WP_046744758.1, WP_046743689.1, WP_046745392.1, WP_082106637.1, WP_046743282.1, WP_046743521.1, WP_046745353.1, WP_046745513.1, WP_046743857.1, WP_046743030.1, WP_046745953.1, WP_046745479.1, WP_046743302.1, WP_046745786.1, WP_046745791.1, WP_046745030.1, WP_082106619.1, WP_046744002.1, WP_046743493.1, WP_046743786.1, WP_052752872.1, WP_052752870.1, WP_046745939.1, WP_046743420.1, WP_046744255.1, WP_046743229.1, WP_046745789.1, WP_046746261.1, WP_046746262.1, WP_046746264.1, WP_046745263.1, WP_046744857.1, WP_046743636.1, WP_046745359.1, WP_046744802.1, WP_046745602.1, WP_046743238.1, WP_046745788.1, WP_046743710.1, WP_046743188.1, WP_046743813.1, WP_046745911.1

Subsystem: Alternate Carbon Metabolism